Cell cycle

Organism: Oryza australiensis
Source: Plant Reactome R-OAU-9640670; GO: cell cycle (GO:0007049)

Inferred computationally, by protein orthology, from the curated rice pathway; names of forms and residue numbers follow that pathway's proteins.

Parent pathway: Cellular processes
Sub-pathways:
- Mitosis

Genes (sub-pathways included) (84): AuLcomp102777_c0_seq1, AuLcomp102777_c0_seq2, AuLcomp102777_c0_seq3, AuLcomp102777_c0_seq4, AuLcomp102777_c0_seq5, AuLcomp108753_c0_seq1, AuLcomp108753_c0_seq2, AuLcomp108754_c0_seq1, AuLcomp108754_c0_seq2, AuLcomp112796_c0_seq1, AuLcomp112855_c0_seq1, AuLcomp1129_c0_seq3, AuLcomp1129_c0_seq5, AuLcomp1129_c0_seq6, AuLcomp1129_c0_seq8, AuLcomp1129_c0_seq9, AuLcomp1130_c0_seq19, AuLcomp1130_c0_seq22, AuLcomp117108_c0_seq1, AuLcomp117191_c0_seq1, AuLcomp117521_c0_seq1, AuLcomp117579_c0_seq1, AuLcomp181364_c0_seq1, AuLcomp181620_c0_seq1, AuLcomp194394_c0_seq1, AuLcomp194747_c0_seq1, AuLcomp208330_c0_seq1, AuLcomp208433_c0_seq1, AuLcomp22153_c0_seq1, AuLcomp22159_c0_seq1, AuLcomp25972_c0_seq1, AuLcomp27382_c0_seq1, AuLcomp27383_c0_seq1, AuLcomp287978_c0_seq1, AuLcomp288941_c0_seq1, AuLcomp33643_c0_seq1, AuLcomp33643_c0_seq3, AuLcomp33647_c0_seq1, AuLcomp337884_c0_seq1, AuLcomp338846_c0_seq1, AuLcomp34689_c0_seq1, AuLcomp39565_c0_seq1, AuLcomp39593_c0_seq1, AuLcomp40381_c0_seq1, AuLcomp40389_c0_seq1, AuLcomp41440_c0_seq1, AuLcomp41455_c0_seq1, AuLcomp41866_c0_seq1, AuLcomp41866_c0_seq2, AuLcomp41866_c0_seq4, AuLcomp41866_c0_seq5, AuLcomp41912_c0_seq1, AuLcomp41912_c0_seq2, AuLcomp41912_c0_seq3, AuLcomp41912_c0_seq4, AuLcomp44731_c0_seq1, AuLcomp49288_c0_seq1, AuLcomp49299_c0_seq1, AuLcomp50462_c0_seq1, AuLcomp50468_c0_seq1, AuLcomp52708_c0_seq1, AuLcomp52724_c0_seq1, AuLcomp530560_c0_seq1, AuLcomp533876_c0_seq1, AuLcomp53734_c0_seq1, AuLcomp53758_c0_seq1, AuLcomp554575_c0_seq1, AuLcomp568018_c0_seq1, AuLcomp57039_c0_seq1, AuLcomp57083_c0_seq1, AuLcomp61363_c0_seq1, AuLcomp61380_c0_seq1, AuLcomp75253_c0_seq1, AuLcomp75253_c0_seq2, AuLcomp75253_c0_seq3, AuLcomp75253_c0_seq4, AuLcomp75315_c0_seq1, AuLcomp75315_c0_seq2, AuLcomp75315_c0_seq3, AuLcomp75315_c0_seq4, AuLcomp759085_c0_seq1, AuLcomp82148_c0_seq1, AuLcomp93869_c0_seq1, AuLcomp94031_c0_seq1